# RNA biosynthesis > DNA-dependent RNA polymerase complexes > RNA polymerase II complex > subunit NRPB2

Organism: Arabidopsis thaliana
Source: MapMan bin assignment (MapMan store resource 532)

Genes assigned to this bin (1):
- NRPB2 (DNA-directed RNA polymerase family protein)

Identifier: 15.1.2.2
Parent bin: RNA biosynthesis > DNA-dependent RNA polymerase complexes > RNA polymerase II complex
